Reactions with no subsystem in Lactobacillus oeni DSM 19972
Subsystem of EMBL GEMs Lactobacillus oeni DSM 19972, a genome-scale metabolic model of Lactobacillus oeni DSM 19972. It holds 12 reactions and 7 genes.

1. Alcohol dehydrogenase (propanol), EC 1.1.1.202
   NAD+ + 1-Propanol ⇌ H+ + NADH + Propanal  (cytosol)

2. Cystathionine b synthase
   L-Homocysteine + L-Serine → H2O + L Cystathionine  (cytosol)
   Genes: WP_057896297.1

3. Cystathionine g lyase
   H2O + L Cystathionine → 2-Oxobutanoate + L-Cysteine + Ammonium  (cytosol)
   Genes: WP_057896298.1

4. SCYSSL
   2 Reduced glutathione + S-Sulfo-L-cysteine ⇌ L-Cysteine + Oxidized glutathione + H+ + Sulfite  (cytosol)

5. Biomass reaction
   0.000215957 10-Formyltetrahydrofolate + 0.497466 L-Alanine + 0.000215957 S-Adenosyl-L-methionine + 0.286451 L-Arginine + 0.233442 L-Asparagine + 0.233442 L-Aspartate + 52.4155 ATP + 0.00504062 Calcium + 0.00504062 Chloride + 0.000557809 CoA + 9.68419e-05 Co2+ + 0.129292 CTP + 0.000686609 Cu2+ + 0.0886878 L-Cysteine + 0.0253397 DATP + 0.0261638 DCTP + 0.0261638 DGTP + 0.0253397 DTTP + 0.000215957 FAD + 0.00650293 Fe2+ + 0.00756142 Fe3+ + 0.254849 L-Glutamine + 0.254849 L-Glutamate + 0.59329 Glycine + 0.208303 GTP + 47.0666 H2O + 0.0917461 L-Histidine + 0.281354 L-Isoleucine + 0.189029 Potassium + 0.436303 L-Leucine + 0.332324 L-Lysine + 0.148832 L-Methionine + 0.00840103 Magnesium + 0.000215957 5,10-Methylenetetrahydrofolate + 0.000669178 Mn2+ + 9.68419e-05 Menaquinol 8 + 0.00177318 NAD+ + 0.000432883 NADP+ + 0.179414 L-Phenylalanine + 0.214074 L-Proline + 0.000215957 Pyridoxal 5'-phosphate + 0.000215957 Riboflavin + 0.208977 L-Serine + 0.004201 Sulfate + 0.000215957 5,6,7,8-Tetrahydrofolate + 0.000215957 Thiamine diphosphate + 0.245675 L-Threonine + 0.0550478 L-Tryptophan + 0.133541 L-Tyrosine + 0.0968419 Undecaprenyl-diphospho-N-acetylmuramoyl-(N-acetylglucosamine)-L-ala-D-glu-meso-2,6-diaminopimeloyl-D-ala-D-ala + 0.139553 UTP + 0.409798 L-Valine + 0.000330231 Zinc → 52.2462 ADP + 52.2462 H+ + 52.242 Phosphate + 0.749462 Diphosphate  (cytosol)

6. Hydroxymethylglutaryl CoA synthase (ir), EC 2.3.3.10
   Acetoacetyl-CoA + Acetyl-CoA + H2O → CoA + H+ + Hydroxymethylglutaryl CoA  (cytosol)
   Genes: WP_057896225.1

7. Hydroxymethylglutaryl CoA reductase (ir), EC 1.1.1.34
   2 H+ + 2 NADPH + Hydroxymethylglutaryl CoA → CoA + 2 NADP+ + R Mevalonate  (cytosol)
   Genes: WP_057895229.1

8. HOPNTAL3, EC 4.1.3.39
   4-Hydroxy-2-oxopentanoate → Acetaldehyde + Pyruvate  (cytosol)

9. IMP cyclohydrolase, EC 3.5.4.10
   5-Formamido-1-(5-phospho-D-ribosyl)imidazole-4-carboxamide → H2O + IMP  (cytosol)
   Genes: WP_057896057.1

10. KDOCT, EC 2.7.7.38
   CTP + 3-Deoxy-D-manno-2-octulosonate → CMP-3-deoxy-D-manno-octulosonate + Diphosphate  (cytosol)

11. Nicotinate phosphoribosyltransferase
   Nicotinate D-ribonucleotide + Diphosphate ⇌ H+ + Nicotinate + 5-Phospho-alpha-D-ribose 1-diphosphate  (cytosol)
   Genes: WP_057896839.1

12. Phosphoglycerate mutase, EC 5.4.2.12
   3-Phospho-D-glycerate ⇌ D-Glycerate 2-phosphate  (cytosol)
   Genes: WP_057896607.1